Carbon fixation in photosynthetic organisms in Burkholderia multivorans (strain ATCC 17616 / 249)
Subsystem of Path2Models BMID000000142843, a genome-scale metabolic model of Burkholderia multivorans (strain ATCC 17616 / 249). It holds 19 reactions and 43 genes.
The model assigns no subsystems; reactions are grouped by the KEGG pathway of their KEGG reaction, so a group may be only a fragment of its pathway. Arrows are two-way because the pipeline did not curate directions.

1. D-fructose-1,6-bisphosphate D-glyceraldehyde-3-phosphate-lyase (glycerone-phosphate-forming) (MNXR2184_i), EC 4.1.2.13
   D-fructofuranose 1,6-bisphosphate(4-) ⇌ D-glyceraldehyde 3-phosphate + glycerone phosphate  (intracellular)
   Genes: BMULJ_02588 or MetaCyc_GIYO_4488_MONOMER or MetaCyc_GIYO_2586_MONOMER

2. D-glyceraldehyde-3-phosphate:NAD+ oxidoreductase (phosphorylating) (MNXR2549_i), EC 1.2.1.12, 1.2.1.13, 1.2.1.59
   H(+) + NADH(2-) + 3-phosphonato-D-glyceroyl phosphate(4-) ⇌ D-glyceraldehyde 3-phosphate + NAD(+) + phosphate  (intracellular)
   Genes: BMULJ_00490 or MetaCyc_GIYO_490_MONOMER

3. D-glyceraldehyde-3-phosphate aldose-ketose-isomerase (MNXR5115_i), EC 5.3.1.1
   glycerone phosphate ⇌ D-glyceraldehyde 3-phosphate  (intracellular)
   Genes: BMULJ_02238 or MetaCyc_GIYO_2236_MONOMER

4. Sedoheptulose-7-phosphate:D-glyceraldehyde-3-phosphate glycolaldehyde transferase (MNXR56324_i), EC 2.2.1.1
   sedoheptulose 7-phosphate(2-) + D-glyceraldehyde 3-phosphate ⇌ D-xylulose 5-phosphate(2-) + D-ribose 5-phosphate  (intracellular)
   Genes: BMULJ_00489 or BMULJ_03523 or BMULJ_03524 or MetaCyc_GIYO_3521_MONOMER or MetaCyc_GIYO_3522_MONOMER or MetaCyc_GIYO_489_MONOMER

5. D-ribose-5-phosphate aldose-ketose-isomerase (MNXR55894_i), EC 5.3.1.20, 5.3.1.6
   D-ribulose 5-phosphate(2-) ⇌ D-ribose 5-phosphate  (intracellular)
   Genes: BMULJ_01560 or MetaCyc_GIYO_1559_MONOMER

6. D-Ribulose-5-phosphate 3-epimerase (MNXR4653_i), EC 5.1.3.1
   D-xylulose 5-phosphate(2-) ⇌ D-ribulose 5-phosphate(2-)  (intracellular)
   Genes: BMULJ_00375 or MetaCyc_GIYO_375_MONOMER

7. D-Fructose 6-phosphate:D-glyceraldehyde-3-phosphate glycolaldehyde transferase (MNXR35646_i), EC 2.2.1.1
   D-xylulose 5-phosphate(2-) + D-erythrose 4-phosphate(2-) ⇌ D-glyceraldehyde 3-phosphate + beta-D-fructofuranose 6-phosphate(2-)  (intracellular)
   Genes: BMULJ_00489 or BMULJ_03523 or BMULJ_03524 or MetaCyc_GIYO_3521_MONOMER or MetaCyc_GIYO_3522_MONOMER or MetaCyc_GIYO_489_MONOMER

8. D-glyceraldehyde-3-phosphate:NADP+ oxidoreductase (phosphorylating) (MNXR2550_i), EC 1.2.1.13, 1.2.1.59
   H(+) + 3-phosphonato-D-glyceroyl phosphate(4-) + NADPH ⇌ NADP(+) + D-glyceraldehyde 3-phosphate + phosphate  (intracellular)
   Genes: BMULJ_00490

9. (S)-Malate:NADP+ oxidoreductase(oxaloacetate-decarboxylating) (MNXR3471_i), EC 1.1.1.38, 1.1.1.39, 1.1.1.40, 4.1.1.3
   CO(2) + pyruvate + NADPH ⇌ NADP(+) + (S)-malate  (intracellular)
   Genes: BMULJ_00483 or BMULJ_03043 or MetaCyc_GIYO_1963_MONOMER or MetaCyc_GIYO_483_MONOMER or MetaCyc_GIYO_3041_MONOMER

10. (S)-malate:NAD+ oxidoreductase (MNXR3464_i), EC 1.1.1.299, 1.1.1.37, 1.1.1.38
   H(+) + NADH(2-) + oxaloacetate ⇌ NAD(+) + (S)-malate  (intracellular)
   Genes: BMULJ_03862 or MetaCyc_GIYO_3859_MONOMER or MetaCyc_GIYO_4056_MONOMER or MetaCyc_GIYO_4810_MONOMER

11. (S)-malate:NAD+ oxidoreductase (decarboxylating) (MNXR3470_i), EC 1.1.1.38, 1.1.1.39, 1.1.1.40, 4.1.1.3
   NAD(+) + (S)-malate ⇌ NADH(2-) + CO(2) + pyruvate  (intracellular)
   Genes: BMULJ_00483 or BMULJ_03043 or MetaCyc_GIYO_1963_MONOMER

12. phosphate:oxaloacetate carboxy-lyase (adding phosphate;phosphoenolpyruvate-forming) (MNXR4381_i), EC 4.1.1.31
   H(+) + oxaloacetate + phosphate ⇌ CO(2) + H2O + phosphoenolpyruvate  (intracellular)
   Genes: BMULJ_02390 or BMULJ_04326

13. ATP:oxaloacetate carboxy-lyase (transphosphorylating;phosphoenolpyruvate-forming) (MNXR4383_i), EC 4.1.1.49
   CO(2) + ADP + phosphoenolpyruvate ⇌ ATP + oxaloacetate  (intracellular)
   Genes: BMULJ_02390 or BMULJ_04326

14. (S)-malate:NADP+ oxidoreductase (MNXR3468_i), EC 1.1.1.299, 1.1.1.82
   H(+) + oxaloacetate + NADPH ⇌ NADP(+) + (S)-malate  (intracellular)
   Genes: BMULJ_03862

15. L-Aspartate:2-oxoglutarate aminotransferase (MNXR32641_i), EC 2.6.1.1
   oxaloacetate + L-glutamate ⇌ 2-oxoglutarate + L-aspartate(1-)  (intracellular)
   Genes: BMULJ_01825 or MetaCyc_GIYO_4350_MONOMER or MetaCyc_GIYO_4971_MONOMER or MetaCyc_GIYO_790_MONOMER or MetaCyc_GIYO_1479_MONOMER or MetaCyc_GIYO_1823_MONOMER or MetaCyc_GIYO_2190_MONOMER or MetaCyc_GIYO_2209_MONOMER or MetaCyc_GIYO_3146_MONOMER

16. L-Alanine:2-oxoglutarate aminotransferase (MNXR32635_i), EC 2.6.1.2
   pyruvate + L-glutamate ⇌ 2-oxoglutarate + L-alanine zwitterion  (intracellular)
   Genes: BMULJ_01825 or BMULJ_04122

17. D-Fructose-1,6-bisphosphate 1-phosphohydrolase (MNXR39683_i), EC 3.1.3.11
   H2O + D-fructofuranose 1,6-bisphosphate(4-) ⇌ beta-D-fructofuranose 6-phosphate(2-) + phosphate  (intracellular)
   Genes: BMULJ_00860 or BMULJ_05650 or MetaCyc_GIYO_860_MONOMER

18. Sedoheptulose 1,7-bisphosphate D-glyceraldehyde-3-phosphate-lyase (MNXR2186_i), EC 4.1.2.-, 4.1.2.13
   D-erythrose 4-phosphate(2-) + glycerone phosphate ⇌ sedoheptulose 1,7-bisphosphate(4-)  (intracellular)
   Genes: BMULJ_02588

19. ATP:3-phospho-D-glycerate 1-phosphotransferase (MNXR4189_i), EC 2.7.2.3
   3-phosphonato-D-glyceroyl phosphate(4-) + ADP ⇌ 3-phospho-D-glycerate + ATP  (intracellular)
   Genes: BMULJ_02590 or MetaCyc_GIYO_2588_MONOMER